Path2Models BMID000000142661: Alanine, aspartate and glutamate metabolism
Organism: Erwinia sp. (strain Ejp617)
30 reactions and 24 genes.
The model assigns no subsystems; reactions are grouped by the KEGG pathway of their KEGG reaction, so a group may be only a fragment of its pathway. Arrows are two-way because the pipeline did not curate directions.

1. 5-phosphoribosylamine:diphosphate phospho-alpha-D-ribosyltransferase (glutamate-amidating), EC 2.4.2.14
   H2O + L-glutamine zwitterion + 5-phosphoribosyl diphosphate <=> diphosphate(3-) + 5-phosphonato-D-ribosylaminium(1-) + L-glutamate  (intracellular)
   Genes: EJP617_34590
   KEGG R01072

2. hydrogen-carbonate:L-glutamine amido-ligase (ADP-forming, carbamate-phosphorylating), EC 6.3.5.5
   H2O + 2 ATP + L-glutamine zwitterion + bicarbonate <=> 2 H(+) + carbamoyl phosphate(2-) + 2 ADP + L-glutamate + phosphate  (intracellular)
   Genes: EJP617_03880 or EJP617_03890
   KEGG R00575

3. carbamoyl-phosphate:L-aspartate carbamoyltransferase, EC 2.1.3.2
   H(+) + N-carbamoyl-L-aspartate(2-) + phosphate <=> carbamoyl phosphate(2-) + L-aspartate(1-)  (intracellular)
   Genes: EJP617_15390 or EJP617_15400
   KEGG R01397

4. IMP:L-aspartate ligase (GDP-forming), EC 6.3.4.4
   H(+) + IMP(2-) + L-aspartate(1-) + GTP <=> 2 H(+) + GDP(2-) + N(6)-(1,2-dicarboxylatoethyl)-AMP(4-) + phosphate  (intracellular)
   Genes: EJP617_05960
   KEGG R01135

5. N6-(1,2-dicarboxyethyl)AMP AMP-lyase (fumarate-forming), EC 4.3.2.2
   AMP + fumarate(2-) <=> N(6)-(1,2-dicarboxylatoethyl)-AMP(4-)  (intracellular)
   Genes: EJP617_26310
   KEGG R01083

6. L-aspartate:L-glutamine amido-ligase (AMP-forming), EC 6.3.5.4
   H2O + ATP + L-glutamine zwitterion + L-aspartate(1-) <=> H(+) + diphosphate(3-) + AMP + L-asparagine zwitterion + L-glutamate  (intracellular)
   Genes: EJP617_22590 or EJP617_30620 or EJP617_14850
   KEGG R00578

7. L-Asparagine amidohydrolase, EC 3.5.1.1, 3.5.1.38, 3.5.5.4
   NH4(+) + L-aspartate(1-) <=> L-asparagine zwitterion + H2O  (intracellular)
   Genes: EJP617_30620 or EJP617_22590
   KEGG R00485

8. L-aspartate:ammonia ligase (AMP-forming), EC 6.3.1.1, 6.3.5.4
   H(+) + diphosphate(3-) + AMP + L-asparagine zwitterion <=> NH4(+) + ATP + L-aspartate(1-)  (intracellular)
   Genes: EJP617_22590 or EJP617_30620
   KEGG R00483

9. L-Aspartic acid:oxygen oxidoreductase (deaminating), EC 1.4.3.15, 1.4.3.16, 1.4.3.2
   H2O + dioxygen + L-aspartate(1-) <=> NH4(+) + hydrogen peroxide + oxaloacetate  (intracellular)
   Genes: EJP617_00940
   KEGG R00357

10. L-Aspartate ammonia-lyase, EC 3.5.1.38, 4.3.1.1
   NH4(+) + fumarate(2-) <=> L-aspartate(1-)  (intracellular)
   Genes: EJP617_06230
   KEGG R00490

11. L-Citrulline:L-aspartate ligase (AMP-forming), EC 6.3.4.5
   H(+) + diphosphate(3-) + AMP + (N(omega)-L-arginino)succinate(1-) <=> L-citrulline zwitterion + ATP + L-aspartate(1-)  (intracellular)
   Genes: EJP617_13240
   KEGG R01954

12. L-alanine:oxaloacetate aminotransferase, EC 2.6.1.12
   pyruvate + L-aspartate(1-) <=> L-alanine zwitterion + oxaloacetate  (intracellular)
   Genes: EJP617_34370
   KEGG R00400

13. L-Alanine:2-oxoglutarate aminotransferase, EC 2.6.1.2
   pyruvate + L-glutamate <=> 2-oxoglutarate + L-alanine zwitterion  (intracellular)
   Genes: EJP617_34370
   KEGG R00258

14. L-Glutamate:NADP+ oxidoreductase (transaminating), EC 1.4.1.13
   H(+) + 2-oxoglutarate + L-glutamine zwitterion + NADPH <=> NADP(+) + 2 L-glutamate  (intracellular)
   Genes: EJP617_14850 or EJP617_28910 or EJP617_22590
   KEGG R00114

15. L-glutamate:NAD+ oxidoreductase (transaminating), EC 1.4.1.14
   H(+) + NADH(2-) + 2-oxoglutarate + L-glutamine zwitterion <=> NAD(+) + 2 L-glutamate  (intracellular)
   Genes: EJP617_14850 or EJP617_28910 or EJP617_22590
   KEGG R00093

16. L-glutamate:NAD+ oxidoreductase (deaminating), EC 1.4.1.2, 1.4.1.3, 1.4.1.4
   H2O + NAD(+) + L-glutamate <=> H(+) + NADH(2-) + NH4(+) + 2-oxoglutarate  (intracellular)
   Genes: EJP617_28910 or EJP617_14850
   KEGG R00243

17. L-Glutamate:NADP+ oxidoreductase (deaminating), EC 1.4.1.13, 1.4.1.2, 1.4.1.3, 1.4.1.4
   H2O + NADP(+) + L-glutamate <=> H(+) + NH4(+) + 2-oxoglutarate + NADPH  (intracellular)
   Genes: EJP617_28910 or EJP617_14850
   KEGG R00248

18. 4-aminobutanoate:2-oxoglutarate aminotransferase, EC 2.6.1.19
   4-oxobutanoate + L-glutamate <=> 4-aminobutanoate + 2-oxoglutarate  (intracellular)
   Genes: EJP617_34460
   KEGG R01648

19. 4-aminobutyrate transaminase (pyruvate dependent), EC 2.6.1.-, 2.6.1.96
   4-oxobutanoate + L-alanine zwitterion <=> 4-aminobutanoate + pyruvate  (intracellular)
   Genes: EJP617_34460
   KEGG R10178

20. L-Alanine:glyoxylate aminotransferase, EC 2.6.1.44
   pyruvate + glycine <=> L-alanine zwitterion + glyoxylate  (intracellular)
   Genes: EJP617_34370
   KEGG R00369

21. L-Alanine:NAD+ oxidoreductase (deaminating), EC 1.4.1.1
   H2O + L-alanine zwitterion + NAD(+) <=> H(+) + NADH(2-) + NH4(+) + pyruvate  (intracellular)
   Genes: EJP617_34370
   KEGG R00396

22. Succinate-semialdehyde:NAD+ oxidoreductase, EC 1.2.1.16, 1.2.1.24
   2 H(+) + NADH(2-) + succinate(2-) <=> 4-oxobutanoate + H2O + NAD(+)  (intracellular)
   Genes: EJP617_25030
   KEGG R00713

23. (S)-1-pyrroline-5-carboxylate:NAD+ oxidoreductase, EC 1.5.1.-, 1.5.1.12
   2 H2O + (S)-1-pyrroline-5-carboxylate + NAD(+) <=> H(+) + NADH(2-) + L-glutamate  (intracellular)
   Genes: EJP617_31980
   KEGG R00707

24. L-Glutamate:ammonia ligase (ADP-forming), EC 6.3.1.2
   H(+) + L-glutamine zwitterion + ADP + phosphate <=> NH4(+) + ATP + L-glutamate  (intracellular)
   Genes: EJP617_12040 or EJP617_29300
   KEGG R00253

25. L-Glutamine amidohydrolase, EC 1.4.1.13, 1.4.7.1, 3.5.1.2, 3.5.1.38, 4.3.3.6, 6.3.5.4, 6.3.5.5
   H2O + L-glutamine zwitterion <=> NH4(+) + L-glutamate  (intracellular)
   Genes: EJP617_29300 or EJP617_12040
   KEGG R00256

26. (S)-1-pyrroline-5-carboxylate:NADP+ oxidoreductase, EC 1.5.1.12
   2 H2O + (S)-1-pyrroline-5-carboxylate + NADP(+) <=> H(+) + NADPH + L-glutamate  (intracellular)
   Genes: EJP617_31980
   KEGG R00708

27. L-glutamine:D-fructose-6-phosphate isomerase (deaminating), EC 2.6.1.16
   L-glutamine zwitterion + beta-D-fructofuranose 6-phosphate(2-) <=> 2-ammonio-2-deoxy-D-glucopyranose 6-phosphate(1-) + L-glutamate  (intracellular)
   Genes: EJP617_11620 or EJP617_22630 or EJP617_26250
   KEGG R00768

28. L-Aspartate:2-oxoglutarate aminotransferase, EC 2.6.1.1
   oxaloacetate + L-glutamate <=> 2-oxoglutarate + L-aspartate(1-)  (intracellular)
   Genes: EJP617_34370
   KEGG R00355

29. Succinate-semialdehyde:NADP+ oxidoreductase, EC 1.2.1.16, 1.2.1.79
   2 H(+) + succinate(2-) + NADPH <=> 4-oxobutanoate + H2O + NADP(+)  (intracellular)
   Genes: EJP617_25030
   KEGG R00714

30. 2-(Nomega-L-arginino)succinate arginine-lyase (fumarate-forming), EC 4.3.2.1
   L-argininium(1+) + fumarate(2-) <=> (N(omega)-L-arginino)succinate(1-)  (intracellular)
   Genes: EJP617_13250
   KEGG R01086